Pathway: Fatty acid elongation - Trichophyton benhamiae
KEGG pathway abe00062
Organism: Trichophyton benhamiae (Eukaryotes > Fungi > Ascomycetes > Eurotiomycetes)
Projected from a reference pathway through KEGG orthologs, so not all of it need apply to this organism.
Class: Metabolism > Lipid metabolism

Reactions
  (3S)-3-Hydroxyacyl-CoA <=> trans-2,3-Dehydroacyl-CoA. (3S)-3-Hydroxyacyl-CoA <=> trans-2,3-Dehydroacyl-CoA + H2O (R02685, EC 4.2.1.17). Catalysed by enoyl-CoA hydratase: ARB_06519.
  trans-2,3-Dehydroacyl-CoA => Acyl-CoA. Acyl-CoA + NADP+ <=> trans-2,3-Dehydroacyl-CoA + NADPH + H+ (R07162, EC 1.3.1.38). Catalysed by mitochondrial enoyl-[acyl-carrier protein] reductase / trans-2-enoyl-CoA reductase: ARB_06054.
  (S)-Hydroxyhexanoyl-CoA <=> trans-Hex-2-enoyl-CoA. (S)-Hydroxyhexanoyl-CoA <=> trans-Hex-2-enoyl-CoA + H2O (R04749, EC 4.2.1.17). Catalysed by enoyl-CoA hydratase: ARB_06519.
  trans-Hex-2-enoyl-CoA => Hexanoyl-CoA. trans-Hex-2-enoyl-CoA + NADPH + H+ <=> Hexanoyl-CoA + NADP+ (R06985, EC 1.3.1.38). Catalysed by mitochondrial enoyl-[acyl-carrier protein] reductase / trans-2-enoyl-CoA reductase: ARB_06054.
  (S)-3-Hydroxyoctanoyl-CoA <=> trans-Oct-2-enoyl-CoA. (S)-3-Hydroxyoctanoyl-CoA <=> trans-Oct-2-enoyl-CoA + H2O (R04746, EC 4.2.1.17). Catalysed by enoyl-CoA hydratase: ARB_06519.
  trans-Oct-2-enoyl-CoA => Octanoyl-CoA. Octanoyl-CoA + NADP+ <=> trans-Oct-2-enoyl-CoA + NADPH + H+ (R03776, EC 1.3.1.38). Catalysed by mitochondrial enoyl-[acyl-carrier protein] reductase / trans-2-enoyl-CoA reductase: ARB_06054.
  (S)-Hydroxydecanoyl-CoA <=> trans-Dec-2-enoyl-CoA. (S)-Hydroxydecanoyl-CoA <=> trans-Dec-2-enoyl-CoA + H2O (R04744, EC 4.2.1.17). Catalysed by enoyl-CoA hydratase: ARB_06519.
  trans-Dec-2-enoyl-CoA => Decanoyl-CoA. Decanoyl-CoA + NADP+ <=> trans-Dec-2-enoyl-CoA + NADPH + H+ (R04753, EC 1.3.1.38). Catalysed by mitochondrial enoyl-[acyl-carrier protein] reductase / trans-2-enoyl-CoA reductase: ARB_06054.
  (S)-3-Hydroxydodecanoyl-CoA <=> 2-trans-Dodecenoyl-CoA. (S)-3-Hydroxydodecanoyl-CoA <=> 2-trans-Dodecenoyl-CoA + H2O (R04170, EC 4.2.1.17). Catalysed by enoyl-CoA hydratase: ARB_06519.
  2-trans-Dodecenoyl-CoA => Lauroyl-CoA. Lauroyl-CoA + NADP+ <=> 2-trans-Dodecenoyl-CoA + NADPH + H+ (R03856, EC 1.3.1.38). Catalysed by mitochondrial enoyl-[acyl-carrier protein] reductase / trans-2-enoyl-CoA reductase: ARB_06054.
  (S)-3-Hydroxytetradecanoyl-CoA <=> trans-Tetradec-2-enoyl-CoA. (S)-3-Hydroxytetradecanoyl-CoA <=> trans-Tetradec-2-enoyl-CoA + H2O (R04740, EC 4.2.1.17). Catalysed by enoyl-CoA hydratase: ARB_06519.
  trans-Tetradec-2-enoyl-CoA => Tetradecanoyl-CoA. Tetradecanoyl-CoA + NADP+ <=> trans-Tetradec-2-enoyl-CoA + NADPH + H+ (R03989, EC 1.3.1.38). Catalysed by mitochondrial enoyl-[acyl-carrier protein] reductase / trans-2-enoyl-CoA reductase: ARB_06054.
  (S)-3-Hydroxyhexadecanoyl-CoA <=> trans-Hexadec-2-enoyl-CoA. (S)-3-Hydroxyhexadecanoyl-CoA <=> trans-Hexadec-2-enoyl-CoA + H2O (R04738, EC 4.2.1.17). Catalysed by enoyl-CoA hydratase: ARB_06519.
  trans-Hexadec-2-enoyl-CoA => Palmitoyl-CoA. Palmitoyl-CoA + NADP+ <=> trans-Hexadec-2-enoyl-CoA + NADPH + H+ (R01278, EC 1.3.1.38). Catalysed by mitochondrial enoyl-[acyl-carrier protein] reductase / trans-2-enoyl-CoA reductase: ARB_06054.
  Palmitoyl-CoA => Hexadecanoic acid. Palmitoyl-CoA + H2O <=> CoA + Hexadecanoic acid (R01274, EC 3.1.2.22). Catalysed by palmitoyl-protein thioesterase: ARB_05715.
  Malonyl-CoA + Very-long-chain acyl-CoA => Very-long-chain 3-oxoacyl-CoA. Very-long-chain acyl-CoA + Malonyl-CoA <=> Very-long-chain 3-oxoacyl-CoA + CO2 + CoA (R10825, EC 2.3.1.199). Catalysed by fatty acid elongase 3: ARB_06714.
  Very-long-chain 3-oxoacyl-CoA => Very-long-chain (3R)-3-hydroxyacyl-CoA. Very-long-chain (3R)-3-hydroxyacyl-CoA + NADP+ <=> Very-long-chain 3-oxoacyl-CoA + NADPH + H+ (R10826, EC 1.1.1.330). Catalysed by 17beta-estradiol 17-dehydrogenase / very-long-chain 3-oxoacyl-CoA reductase: ARB_00331, ARB_01315.
  Very-long-chain trans-2,3-dehydroacyl-CoA => Long-chain acyl-CoA. Very-long-chain acyl-CoA + NADP+ <=> Very-long-chain trans-2,3-dehydroacyl-CoA + NADPH + H+ (R10828, EC 1.3.1.93). Catalysed by very-long-chain enoyl-CoA reductase: ARB_02271.
